NAD(+) biosynthesis in Yoonia maricola

Class: Cofactor biosynthesis. Proteins placed by automatic annotation (unreviewed entries).

Sub-pathway: iminoaspartate from L-aspartate (dehydrogenase route)
Step 1 of 1: aspartate dehydrogenase (EC 1.4.1.21). Genes: nadX (BC777_1988, A0A2M8WQA5)
  L-aspartate + NAD(+) + H2O = oxaloacetate + NH4(+) + NADH + H(+) [RHEA:11788]
  L-aspartate + NADP(+) + H2O = oxaloacetate + NH4(+) + NADPH + H(+) [RHEA:11784]

Sub-pathway: nicotinate D-ribonucleotide from nicotinate
Step 1 of 1: nicotinate phosphoribosyltransferase (EC 6.3.4.21). Genes: pncB (BC777_2511, A0A2M8W5E6)
  5-phospho-alpha-D-ribose 1-diphosphate + nicotinate + ATP + H2O = nicotinate beta-D-ribonucleotide + ADP + phosphate + diphosphate [RHEA:36163]

Sub-pathway: deamido-NAD(+) from nicotinate D-ribonucleotide
Step 1 of 1: nicotinate-nucleotide adenylyltransferase (EC 2.7.7.18). Genes: nadD (BC777_3285, A0A2M8W2Y7)
  nicotinate beta-D-ribonucleotide + ATP + H(+) = deamido-NAD(+) + diphosphate [RHEA:22860]

Sub-pathway: NAD(+) from deamido-NAD(+) (L-Gln route)
Step 1 of 1: NAD(+) synthase (glutamine-hydrolyzing) (EC 6.3.5.1). Genes: nadE (BC777_1748, A0A2M8WPQ3)
  deamido-NAD(+) + L-glutamine + ATP + H2O = L-glutamate + AMP + diphosphate + NAD(+) + H(+) [RHEA:24384]

Sub-pathway: quinolinate from L-kynurenine
Step 2 of 3: kynureninase (EC 3.7.1.3). Genes: kynU (BC777_1165, A0A2M8WN13)
  3-hydroxy-L-kynurenine + H2O = 3-hydroxyanthranilate + L-alanine + H(+) [RHEA:25143]
  L-kynurenine + H2O = anthranilate + L-alanine + H(+) [RHEA:16813]
